Carbohydrate metabolism

Organism: Cynara cardunculus var. scolymus
Source: Plant Reactome R-CCD-2883407; GO: carbohydrate metabolic process (GO:0005975)

Inferred computationally, by protein orthology, from the curated rice pathway; names of forms and residue numbers follow that pathway's proteins.

Parent pathway: Metabolism and regulation
Contains the pathways:
- CMP-KDO biosynthesis II (from D-arabinose 5-phosphate)
- Cytosolic glycolysis
- Plastid glycolysis
- Calvin cycle
- Dolichyl-diphosphooligosaccharide biosynthesis
- Stachyose biosynthesis
- Cellulose biosynthesis
- Starch biosynthesis
- Sucrose biosynthesis
- GDP-D-rhamnose biosynthesis
- GDP-L-fucose biosynthesis I (from GDP-D-mannose)
- GDP-mannose metabolism
- Peptidoglycan biosynthesis I
- UDP-D-glucuronate biosynthesis (from myo-inositol)
- UDP-D-xylose biosynthesis
- UDP-L-arabinose biosynthesis and transport
- Fructan biosynthesis
- Galactose degradation II
- Glycerol degradation I
- Mannose degradation
- Trehalose biosynthesis I
- Trehalose degradation II
- Xylan biosynthesis
- Xyloglucan biosynthesis
- Xylogalacturonan biosynthesis
- Xylose degradation

Genes (sub-pathways included) (197): Ccrd_000064, Ccrd_000100, Ccrd_000219, Ccrd_000262, Ccrd_000431, Ccrd_000478, Ccrd_000500, Ccrd_000567, Ccrd_000786, Ccrd_001159, Ccrd_001185, Ccrd_001489, Ccrd_001550, Ccrd_001675, Ccrd_001690, Ccrd_001732, Ccrd_001917, Ccrd_002248, Ccrd_002426, Ccrd_002459, Ccrd_002523, Ccrd_002609, Ccrd_002639, Ccrd_003073, Ccrd_003237, Ccrd_003341, Ccrd_003524, Ccrd_003658, Ccrd_003668, Ccrd_003895, Ccrd_003898, Ccrd_004160, Ccrd_004161, Ccrd_004201, Ccrd_004203, Ccrd_004221, Ccrd_004900, Ccrd_005090, Ccrd_005110, Ccrd_005261, Ccrd_005294, Ccrd_005332, Ccrd_005514, Ccrd_005515, Ccrd_005653, Ccrd_005786, Ccrd_006041, Ccrd_006097, Ccrd_006173, Ccrd_006464, Ccrd_006781, Ccrd_006782, Ccrd_006989, Ccrd_007246, Ccrd_007358, Ccrd_007634, Ccrd_007727, Ccrd_007729, Ccrd_007786, Ccrd_007925, Ccrd_007997, Ccrd_008115, Ccrd_008141, Ccrd_008204, Ccrd_008336, Ccrd_008479, Ccrd_008551, Ccrd_008579, Ccrd_008656, Ccrd_008823, Ccrd_008893, Ccrd_009074, Ccrd_009326, Ccrd_009387, Ccrd_009470, Ccrd_009608, Ccrd_009811, Ccrd_009821, Ccrd_009835, Ccrd_009856, Ccrd_009910, Ccrd_009915, Ccrd_010286, Ccrd_010381, Ccrd_010954, Ccrd_011055, Ccrd_011080, Ccrd_011226, Ccrd_011365, Ccrd_011379, Ccrd_011524, Ccrd_011525, Ccrd_011599, Ccrd_011600, Ccrd_011694, Ccrd_011761, Ccrd_011804, Ccrd_011896, Ccrd_011934, Ccrd_012160, Ccrd_012302, Ccrd_012513, Ccrd_012515, Ccrd_012544, Ccrd_012561, Ccrd_012609, Ccrd_012947, Ccrd_013374, Ccrd_013636, Ccrd_013679, Ccrd_013769, Ccrd_013858, Ccrd_013896, Ccrd_014040, Ccrd_014342, Ccrd_014472, Ccrd_014594, Ccrd_014812, Ccrd_014834, Ccrd_014853, Ccrd_015057, Ccrd_015210, Ccrd_015231, Ccrd_015440, Ccrd_015743, Ccrd_015939, Ccrd_016042, Ccrd_016224, Ccrd_016257, Ccrd_016477, Ccrd_016518, Ccrd_016750, Ccrd_016767, Ccrd_016790, Ccrd_016941, Ccrd_017168, Ccrd_017281, Ccrd_017569, Ccrd_017589, Ccrd_017694, Ccrd_018199, Ccrd_018358, Ccrd_018662, Ccrd_018763, Ccrd_019131, Ccrd_019237, Ccrd_019252, Ccrd_019272, Ccrd_019313, Ccrd_019425, Ccrd_019438, Ccrd_019580, Ccrd_019610, Ccrd_019723, Ccrd_019957, Ccrd_020183, Ccrd_020336, Ccrd_020365, Ccrd_020379, Ccrd_020397, Ccrd_020426, Ccrd_020644, Ccrd_020916, Ccrd_020974, Ccrd_021037, Ccrd_021039, Ccrd_021424, Ccrd_021638, Ccrd_021639, Ccrd_021704, Ccrd_021743, Ccrd_021775, Ccrd_021829, Ccrd_021847, Ccrd_021973, Ccrd_022082, Ccrd_022102, Ccrd_022214, Ccrd_022412, Ccrd_022536, Ccrd_022639, Ccrd_022689, Ccrd_023266, Ccrd_023289, Ccrd_023438, Ccrd_023729, Ccrd_024400, Ccrd_024465, Ccrd_024971, Ccrd_025454, Ccrd_025613, Ccrd_025617, Ccrd_025776, Ccrd_026453, Ccrd_026654, Ccrd_026695, Ccrd_026828